Nucleotide Metabolism in Jiangella muralis DSM 45357
Subsystem of EMBL GEMs Jiangella muralis DSM 45357, a genome-scale metabolic model of Jiangella muralis DSM 45357. It holds 3 reactions and 3 genes.
The model file names no subsystems; reactions are grouped by the subsystem or pathway that their identifiers have in BiGG, VMH, KEGG or MetaCyc, so a group may be only a fragment of its pathway.

1. Adenylate kinase (Inorganic triphosphate) (ADK2), EC 2.7.4.3
   AMP + Inorganic triphosphate ⇌ ADP + Diphosphate  (cytosol)
   Genes: WP_083460050.1

2. CTP synthase  NH3 (CTPS1), EC 6.3.4.2
   ATP + Ammonium + UTP → ADP + CTP + 2 H+ + Phosphate  (cytosol)
   Genes: WP_053208136.1

3. 5-Methylcytosine aminohydrolase (MCSNAH), EC 3.5.4.1
   H+ + H2O + 5-Methylcytosine ⇌ Ammonium + Thymine  (cytosol)
   Genes: WP_053204044.1

Genes: WP_083460050.1, WP_053208136.1, WP_053204044.1